Organism: Sphingomonas naasensis. Proteins placed by automatic annotation (unreviewed entries).

Sub-pathway: 1-deoxy-D-xylulose 5-phosphate from D-glyceraldehyde 3-phosphate and pyruvate
Step 1 of 1: 1-deoxy-D-xylulose-5-phosphate synthase (EC 2.2.1.7). Genes: dxs (E5A74_17370, A0A4S1WBE2)
  D-glyceraldehyde 3-phosphate + pyruvate + H(+) = 1-deoxy-D-xylulose 5-phosphate + CO2 [RHEA:12605]

Pathway: 1-deoxy-D-xylulose 5-phosphate biosynthesis (metabolic intermediate biosynthesis) in Sphingomonas naasensis.
